Organism: Sphingomonas xanthus. Proteins placed by automatic annotation (unreviewed entries).

Sub-pathway: (R)-lactate from methylglyoxal
Step 2 of 2: hydroxyacylglutathione hydrolase (EC 3.1.2.6). Genes: gloB (FMM02_05265, A0A516IRA5)
  an S-(2-hydroxyacyl)glutathione + H2O = a 2-hydroxy carboxylate + glutathione + H(+) [RHEA:21864]

Pathway: methylglyoxal degradation (secondary metabolite metabolism) in Sphingomonas xanthus.
